# levorphanol pharmacodynamics pathway

Organism: Sus scrofa
Source: Rat Genome Database Pathway Ontology annotations
Evidence codes: ISO sequence orthology

The pathway of levorphanol-target interaction and of the biochemical or physiological responses to drug. The drug acts primarily as a mu-receptor agonist, but it can be an agonist or antagonist for several other receptors. Genetic variations can cause differences in the response of the organism to the drug.

Genes annotated directly: ISO from SMPDB (30):
- ATP1B2 (ATPase Na+/K+ transporting subunit beta 2)
- OPRM1 (opioid receptor mu 1)
- CACNA2D2 (calcium voltage-gated channel auxiliary subunit alpha2delta 2)
- HTR1A (5-hydroxytryptamine receptor 1A)
- DRD1 (dopamine receptor D1)
- ATP1B1 (ATPase Na+/K+ transporting subunit beta 1)
- CACNB1 (calcium voltage-gated channel auxiliary subunit beta 1)
- PCSK2 (proprotein convertase subtilisin/kexin type 2)
- CACNA1A (calcium voltage-gated channel subunit alpha1 A)
- GRIN1 (glutamate ionotropic receptor NMDA type subunit 1)
- GRIN2A (glutamate ionotropic receptor NMDA type subunit 2A)
- POMC (proopiomelanocortin)
- SLC6A2 (solute carrier family 6 member 2)
- ATP1B4 (ATPase Na+/K+ transporting family member beta 4)
- SCN10A (sodium voltage-gated channel alpha subunit 10)
- GRIN3A (glutamate ionotropic receptor NMDA type subunit 3A)
- KCNIP2 (potassium voltage-gated channel interacting protein 2)
- FXYD2 (FXYD domain containing ion transport regulator 2)
- KCND2 (potassium voltage-gated channel subfamily D member 2)
- SCN1B (sodium voltage-gated channel beta subunit 1)
- ATP1B3 (ATPase Na+/K+ transporting subunit beta 3)
- ADRA1A (adrenoceptor alpha 1A)
- ATP1A1 (ATPase Na+/K+ transporting subunit alpha 1)
- ATP1A2 (ATPase Na+/K+ transporting subunit alpha 2)
- CHRNB2 (cholinergic receptor nicotinic beta 2 subunit)
- ATP1A4 (ATPase Na+/K+ transporting subunit alpha 4)
- SLC6A4 (solute carrier family 6 member 4)
- SLC6A3 (solute carrier family 6 member 3)
- CHRNA4 (cholinergic receptor nicotinic alpha 4 subunit)
- ATP1A3 (ATPase Na+/K+ transporting subunit alpha 3)

Identifier: PW:0002556
Parent terms: is a levorphanol drug pathway
